Inositol phosphate metabolism in Methanosarcina mazei S-6
Subsystem of KBase model GCF_000970205.1, a genome-scale metabolic model of Methanosarcina mazei S-6. It holds 3 reactions and 2 genes.
The model file names no subsystems; reactions are grouped by the subsystem or pathway that their identifiers have in BiGG, VMH, KEGG or MetaCyc, so a group may be only a fragment of its pathway.

1. 1D-myo-Inositol 1-phosphate phosphohydrolase (rxn00881_c0), EC 3.1.3.25
   H2O + Inositol 1-phosphate -> Phosphate + L-Inositol  (cytosol)
   Genes: MSMAS_RS10400

2. myo-Inositol-1-phosphate synthase (rxn00609_c0)
   Inositol 1-phosphate <-> D-glucose-6-phosphate  (cytosol)
   Genes: MSMAS_RS17500

3. 1D-myo-Inositol 4-phosphate phosphohydrolase (rxn00882_c0), EC 3.1.3.25
   H2O + Inositol 4-phosphate -> Phosphate + L-Inositol  (cytosol)
   Genes: MSMAS_RS10400

Genes: MSMAS_RS10400, MSMAS_RS17500